Pathway: Methane metabolism - Embleya australiensis MST-111070
KEGG pathway eaus00680
Organism: Embleya australiensis MST-111070
Genes are placed on KEGG's reference pathway by orthology. The organism may not use every step.
Only part of this genome's gene assignments is listed here.
Class: Metabolism > Energy metabolism

Reactions:
  (2S)-Lactyl-2-diphospho-5'-guanosine + 7,8-Didemethyl-8-hydroxy-5-deazariboflavin => Coenzyme F420-0. 7,8-Didemethyl-8-hydroxy-5-deazariboflavin + (2S)-Lactyl-2-diphospho-5'-guanosine <=> Coenzyme F420-0 + GMP (R09398, EC 2.7.8.28). Catalysed by LPPG:FO 2-phospho-L-lactate transferase: cofD (ACMXN5_12145).
  D-Fructose 1,6-bisphosphate => D-Fructose 6-phosphate. D-Fructose 1,6-bisphosphate + H2O <=> D-Fructose 6-phosphate + Orthophosphate (R00762, EC 3.1.3.11). Catalysed by fructose-1,6-bisphosphatase II: glpX (ACMXN5_12850).
  Enolpyruvoyl-2-diphospho-5'-guanosine + 7,8-Didemethyl-8-hydroxy-5-deazariboflavin => Dehydro coenzyme F420-0. Enolpyruvoyl-2-diphospho-5'-guanosine + 7,8-Didemethyl-8-hydroxy-5-deazariboflavin <=> GMP + Dehydro coenzyme F420-0 (R12648, EC 2.7.8.28). Catalysed by LPPG:FO 2-phospho-L-lactate transferase: cofD.
